Pathway: Bacterial secretion system - Paragemmobacter aquarius
KEGG pathway geh03070
Organism: Paragemmobacter aquarius (Prokaryotes > Bacteria > Alphaproteobacteria > Paragemmobacter)
Projected from a reference pathway through KEGG orthologs, so not all of it need apply to this organism.
Class: Environmental Information Processing > Membrane transport

Gram-negative bacteria secrete a wide range of proteins whose functions include biogenesis of organelles, such as pilli and flagella, nutrient acquisition, virulence, and efflux of drugs and other toxins. Six distinct secretion systems have been shown to mediate protein export through the inner and outer membranes of Gram-negative bacteria. These pathways are highly conserved throughout the Gram-negative bacterial species. In Gram-positive bacteria, secreted proteins are commonly translocated across the single membrane by the Sec pathway or the two-arginine (Tat) pathway.

## Genes
HYN69_05585: transporter [K12340]
secD (HYN69_11135): protein translocase subunit SecD [K03072]
secF (HYN69_11130): protein translocase subunit SecF [K03074]
HYN69_01850: preprotein translocase subunit SecE [K03073]
HYN69_03860: preprotein translocase subunit SecG [K03075]
HYN69_02045: preprotein translocase subunit SecY [K03076]
yajC (HYN69_11140): preprotein translocase subunit YajC [K03210]
HYN69_02160: membrane protein insertase YidC [K03217]
HYN69_16660: preprotein translocase subunit SecA [K03070; EC 7.4.2.8]
HYN69_11505: signal recognition particle-docking protein FtsY [K03110]
HYN69_17275: protein-export chaperone SecB [K03071]
HYN69_02320: signal recognition particle protein [K03106; EC 3.6.5.4]
HYN69_05930: Sec-independent protein translocase TatA [K03116]
tatB (HYN69_05935): twin-arginine translocase subunit TatB [K03117]
tatC (HYN69_05940): twin-arginine translocase subunit TatC [K03118]
HYN69_19510: hypothetical protein [K03197]
HYN69_19530: conjugal transfer protein TraF [K03200]
HYN69_19550: conjugal transfer protein TrbG [K03204]
HYN69_19540: hypothetical protein [K03201]
HYN69_19545: type IV secretion system protein VirB8 [K03203]
HYN69_19555: conjugal transfer protein [K03195]
HYN69_19520: type IV secretion system protein B4 [K03199; EC 7.4.2.8]
HYN69_19560: type II secretion system protein E [K03196; EC 7.4.2.8]
HYN69_19570: type VI secretion protein [K03205; EC 7.4.2.8]
HYN69_20320: hypothetical protein [K03205; EC 7.4.2.8]
